Urate degradation in Pirellulimonas nuda

Class: Purine metabolism. Proteins placed by automatic annotation (unreviewed entries).

Sub-pathway: (S)-allantoin from urate
Step 1 of 3: factor independent urate hydroxylase (EC 1.7.3.3). Genes: uox (Pla175_41560, A0A518DGZ4)
  urate + O2 + H2O = 5-hydroxyisourate + H2O2 [RHEA:21368]
